Hydrogen sulfide biosynthesis in Candidatus Phaeomarinibacter ectocarpi

Class: Sulfur metabolism. Proteins placed by automatic annotation (unreviewed entries).

Sub-pathway: sulfite from sulfate
Step 1 of 3: sulfate adenylyltransferase (EC 2.7.7.4); adenylyl-sulfate kinase (EC 2.7.1.25). Genes: cysC (BN1012_Phect880, X5ME80)
  sulfate + ATP + H(+) = adenosine 5'-phosphosulfate + diphosphate [RHEA:18133]
  adenosine 5'-phosphosulfate + ATP = 3'-phosphoadenylyl sulfate + ADP + H(+) [RHEA:24152]
